# Arginine biosynthesis - Cylindrospermum stagnale
KEGG pathway csg00220
Organism: Cylindrospermum stagnale (Prokaryotes > Bacteria > Cyanobacteriota > Cylindrospermum)
Derived from the reference map by orthology, which does not show that the pathway is active here.
Class: Metabolism > Amino acid metabolism

[Ornithine-ammonia cycle (module M00978, complete in this genome)]
Step 1: Ammonia => L-Glutamine. ATP + L-Glutamate + Ammonia <=> ADP + Orthophosphate + L-Glutamine (R00253, EC 6.3.1.2). Catalysed by glutamine synthetase: Cylst_0715.
Step 2: L-Glutamine => Carbamoyl phosphate. 2 ATP + L-Glutamine + HCO3- + H2O <=> 2 ADP + Orthophosphate + L-Glutamate + Carbamoyl phosphate (R00575, EC 6.3.5.5). Catalysed by carbamoyl-phosphate synthase large subunit: Cylst_5096; carbamoyl-phosphate synthase small subunit: Cylst_0507.
Step 3: Carbamoyl phosphate => L-Citrulline. Carbamoyl phosphate + L-Ornithine <=> Orthophosphate + L-Citrulline (R01398, EC 2.1.3.3). Catalysed by ornithine carbamoyltransferase: Cylst_1344.
Step 4: L-Citrulline => N-(L-Arginino)succinate. ATP + L-Citrulline + L-Aspartate <=> AMP + Diphosphate + N-(L-Arginino)succinate (R01954, EC 6.3.4.5). Catalysed by argininosuccinate synthase: Cylst_3206.
Step 5: N-(L-Arginino)succinate => L-Arginine. N-(L-Arginino)succinate <=> Fumarate + L-Arginine (R01086, EC 4.3.2.1). Catalysed by argininosuccinate lyase: Cylst_5130.
Step 6: L-Arginine => CO2 + Ammonia. L-Arginine + 2 H2O <=> L-Ornithine + CO2 + 2 Ammonia (R13308, EC 3.5.3.27). Catalysed by arginine dihydrolase / ornithine cyclodeaminase: Cylst_2757.

[Ornithine biosynthesis, glutamate => ornithine (module M00028, complete in this genome)]
Step 1: L-Glutamate => N-Acetyl-L-glutamate. Acetyl-CoA + L-Glutamate <=> CoA + N-Acetyl-L-glutamate (R00259, EC 2.3.1.1). Catalysed by amino-acid N-acetyltransferase: Cylst_4170; glutamate N-acetyltransferase / amino-acid N-acetyltransferase: Cylst_2130.
Step 2: N-Acetyl-L-glutamate => N-Acetyl-L-glutamate 5-phosphate. ATP + N-Acetyl-L-glutamate <=> ADP + N-Acetyl-L-glutamate 5-phosphate (R02649, EC 2.7.2.8). Catalysed by acetylglutamate kinase: Cylst_3824.
Step 3: N-Acetyl-L-glutamate 5-phosphate => N-Acetyl-L-glutamate 5-semialdehyde. N-Acetyl-L-glutamate 5-semialdehyde + Orthophosphate + NADP+ <=> N-Acetyl-L-glutamate 5-phosphate + NADPH + H+ (R03443, EC 1.2.1.38). Catalysed by N-acetyl-gamma-glutamyl-phosphate reductase: Cylst_5643.
Step 4: N-Acetyl-L-glutamate 5-semialdehyde => N-Acetylornithine. N-Acetylornithine + 2-Oxoglutarate <=> N-Acetyl-L-glutamate 5-semialdehyde + L-Glutamate (R02283, EC 2.6.1.11). Catalysed by acetylornithine/N-succinyldiaminopimelate aminotransferase: Cylst_4029.
Step 5: N-Acetylornithine <=> L-Ornithine. N-Acetylornithine + L-Glutamate <=> L-Ornithine + N-Acetyl-L-glutamate (R02282, EC 2.3.1.35). Catalysed by glutamate N-acetyltransferase / amino-acid N-acetyltransferase: Cylst_2130.

[Further reactions]
L-Glutamate <=> Ammonia. L-Glutamate + NAD+ + H2O <=> 2-Oxoglutarate + Ammonia + NADH + H+ (R00243, EC 1.4.1.3). Catalysed by glutamate dehydrogenase (NAD(P)+): Cylst_4567.
L-Glutamate <=> Ammonia. L-Glutamate + NADP+ + H2O <=> 2-Oxoglutarate + Ammonia + NADPH + H+ (R00248, EC 1.4.1.3). Catalysed by glutamate dehydrogenase (NAD(P)+): Cylst_4567.
L-Glutamine => Ammonia. L-Glutamine + H2O <=> L-Glutamate + Ammonia (R00256, EC 3.5.1.2, 6.3.5.5). Catalysed by glutaminase: Cylst_1747, Cylst_3990; carbamoyl-phosphate synthase large subunit: Cylst_5096; carbamoyl-phosphate synthase small subunit: Cylst_0507; phosphoribosylformylglycinamidine synthase subunit PurQ / glutaminase: Cylst_3110.
Urea => Ammonia + HCO3-. Urea + 2 H2O <=> HCO3- + 2 Ammonia (R13420, EC 3.5.1.5). Catalysed by urease subunit alpha: Cylst_4729; urease subunit beta: Cylst_4734; urease subunit gamma: Cylst_4735.
2-Oxoglutarate => L-Glutamate. L-Aspartate + 2-Oxoglutarate <=> Oxaloacetate + L-Glutamate (R00355, EC 2.6.1.1). Catalysed by aspartate aminotransferase: Cylst_0295.

[Modules complete in this genome]
Ornithine biosynthesis, glutamate => ornithine (M00028)
Arginine biosynthesis, ornithine => arginine (M00844)
Ornithine-ammonia cycle (M00978)
